EMBL GEMs Nocardia seriolae EM150506, a genome-scale metabolic model of Nocardia seriolae EM150506: subsystems with one or two reactions
The model file names no subsystems; reactions are grouped by the subsystem or pathway that their identifiers have in BiGG, VMH, KEGG or MetaCyc, so a group may be only a fragment of its pathway.

Benzoate degradation
1. 3-oxoadipyl-CoA thiolase (3OXCOAT), EC 2.3.1.174
   CoA + 3-Oxoadipyl-CoA → Acetyl-CoA + Succinyl-CoA  (cytosol)
   Genes: ABD336_RS06280 [WP_033090446_1] or ABD336_RS31370 [WP_036547403_1] or WP_071344065.1

Urea cycle and metabolism of amino groups
1. 4-Aminobutyraldehyde:NAD+ oxidoreductase (4ABUTD), EC 1.2.1.3
   4-Aminobutanal + H2O + NADP+ → 4-Aminobutanoate + 2 H+ + NADPH  (cytosol)
   Genes: WP_071344156.1

Aminosugars metabolism
1. Phosphoacetylglucosamine mutase (ACGAMPM), EC 5.4.2.3
   N-Acetyl-D-glucosamine 6-phosphate ⇌ N-Acetyl-D-glucosamine 1-phosphate  (cytosol)
   Genes: glmM [WP_033086002_1]

Carbohydrate Metabolism
1. Acetolactate decarboxylase (ACLDC), EC 4.1.1.5
   (S)-2-Acetolactate + H+ → CO2 + R Acetoin  (cytosol)

Purine synthesis
1. Adenosine kinase (ADNK3)
   Adenosine + GTP → AMP + GDP + H+  (cytosol)
   Genes: ABD336_RS23370 [WP_033089670_1]
2. Adenosine kinase (ADNK4)
   Adenosine + DGTP → AMP + DGDP + H+  (cytosol)
   Genes: ABD336_RS23370 [WP_033089670_1]

Transport of unknown mechanism
1. Acetamide transport, extracellular (ADtr)
   Acetamide [extracellular space] ⇌ Acetamide [cytosol]

Thiamine metabolism
1. 4 amino 5 hydroxymethyl 2 methylpyrimidine synthetase (AHMMPS)
   5-amino-1-(5-phospho-D-ribosyl)imidazole + 2 H+ → 4-Amino-5-hydroxymethyl-2-methylpyrimidine + Glycolaldehyde + Phosphate  (cytosol)
   Genes: thiC [WP_033086252_1]

IMP Biosynthesis
1. Phosphoribosylaminoimidazole carboxylase (AIRCr), EC 4.1.1.21
   5-amino-1-(5-phospho-D-ribosyl)imidazole + CO2 ⇌ 5-amino-1-(5-phospho-D-ribosyl)imidazole-4-carboxylate + H+  (cytosol)
   Genes: (purE [WP_033085097_1] and ABD336_RS17865 [WP_052085921_1]) or (ABD336_RS04730 [WP_033089245_1] and ABD336_RS17865 [WP_052085921_1])

Murein Recycling
1. D-alanine-D-alanine dipeptidase (ALAALAD), EC 3.4.13.22
   D-Alanyl-D-alanine + H2O → 2 D-Alanine  (cytosol)
   Genes: ABD336_RS17465 [WP_033090899_1]

Amino Acid Metabolism
1. L-alanine dehydrogenase (ALAD_L), EC 1.4.1.1
   L-Alanine + H2O + NAD+ → H+ + NADH + Ammonium + Pyruvate  (cytosol)
   Genes: ald [WP_033090406_1]
2. Ornithine transacetylase (ORNTAC), EC 2.3.1.35
   N2-Acetyl-L-ornithine + L-Glutamate ⇌ N-Acetyl-L-glutamate + Ornithine  (cytosol)
   Genes: argJ [WP_033087856_1] or WP_036549889.1

Glycerolipid metabolism
1. Alcohol dehydrogenase  glycerol  NADP (ALCD19y), EC 1.1.1.72
   D-Glyceraldehyde + H+ + NADPH → Glycerol + NADP+  (cytosol)
   Genes: WP_045438924.1
2. D-Glyceraldehyde dehydrogenase (GLYALDDr), EC 1.2.1.3
   D-Glyceraldehyde + H2O + NAD+ → (R)-Glycerate + 2 H+ + NADH  (cytosol)
   Genes: WP_033085912.1 or WP_071344156.1

Ubiquinone Biosynthesis
1. S-adenosylmethione:2-demthylmenaquinone methyltransferase (menaquinone 8) (AMMQT8)
   2-Demethylmenaquinone 8 + S-Adenosyl-L-methionine + H+ → S-Adenosyl-L-homocysteine + Menaquinol 8  (cytosol)
   Genes: ABD336_RS14240 [WP_033089536_1]

Alternate Carbon and Nitrogen source, Amines and Polyamines Metabolism
1. Betaine-aldehyde dehydrogenase (BETALDHy), EC 1.2.1.8
   Betaine aldehyde + H2O + NADP+ → Glycine betaine + 2 H+ + NADPH  (cytosol)
   Genes: WP_081986285.1
2. CHOLINE-SULFATASE-RXN (CHOLSH), EC 3.1.6.6
   H2O + Choline sulfate → Choline + H+ + Sulfate  (cytosol)
   Genes: WP_083414935.1

Starch and sucrose metabolism
1. Beta-glucosidase (BGLA), EC 3.2.1.74
   H2O + Cellobiose → 2 D-Glucose  (cytosol)
   Genes: ABD336_RS31650 [WP_045438889_1]
2. Alpha glucosidase (MALT), EC 3.2.1.20
   H2O + Maltose → 2 D-Glucose  (cytosol)
   Genes: ABD336_RS03195 [WP_052086834_1]

Butanoate metabolism
1. R R  butanediol dehydrogenase (BTDD_RR), EC 1.1.1.4
   NAD+ + R R 2 3 Butanediol ⇌ H+ + NADH + R Acetoin  (cytosol)
   Genes: WP_082062640.1
2. HCO3 equilibration reaction (HCO3E), EC 4.2.1.1
   CO2 + H2O ⇌ H+ + Bicarbonate  (cytosol)
   Genes: WP_071343516.1 or WP_071344036.1 (can also be spontaneous)

Cellulose Metabolism
1. Celluase (CELASE2)
   2 H2O + Cellulose (n=6 repeating units) → 3 Cellobiose  (cytosol)

Transport, ABC system
1. Choline sulfate ABC transporter (CHOLSabc)
   ATP [cytosol] + H2O [cytosol] + Choline sulfate [periplasm] → ADP [cytosol] + H+ [cytosol] + Phosphate [cytosol] + Choline sulfate [cytosol]
2. Urea transport via ABC system (periplasm) (UREAabcpp)
   ATP [cytosol] + H2O [cytosol] + Urea [periplasm] → ADP [cytosol] + H+ [cytosol] + Phosphate [cytosol] + Urea [cytosol]
   Genes: urtE [WP_033088138_1] and urtB [WP_033088139_1] and WP_045437723.1 and urtC [WP_052086484_1] and WP_083414789.1

Pyrimidine metabolism
1. DCTP deaminase (DCTPD2), EC 3.5.4.13
   CTP + H+ + H2O → Ammonium + UTP  (cytosol)
   Genes: dcd [WP_033085935_1]

Secondary transporters
1. 2-dehydro-3-deoxy-D-gluconate transport via proton symport, reversible (DDGLCNt2r)
   2-Dehydro-3-deoxy-D-gluconate [extracellular space] + H+ [extracellular space] ⇌ 2-Dehydro-3-deoxy-D-gluconate [cytosol] + H+ [cytosol]
2. D sorbitol transport in via proton symport (SBTt2)
   H+ [extracellular space] + D-Sorbitol [extracellular space] → H+ [cytosol] + D-Sorbitol [cytosol]

Folate biosynthesis
1. Dihydroneopterin aldolase (DHNPA_1)
   Dihydroneopterin → Glycolaldehyde + 2 Amino 4 hydroxy 6 hydroxymethyl 7 8 dihydropteridine  (cytosol)

UTP/CTP de novo Synthesis
1. DHORD3, EC 1.3.3.1
   (S)-Dihydroorotate + Menaquinone 6 ⇌ Orotate + Menaquinol 6  (cytosol)
   Genes: WP_071344843.1

Riboflavin metabolism
1. GTP cyclohydrolase II (GTPCII)
   GTP + 3 H2O → Formate + 2 H+ + Diphosphate + 2 5 Diamino 6 hydroxy 4 5 phosphoribosylamino pyrimidine  (cytosol)
   Genes: WP_033090340.1 or WP_071344072.1
2. Diaminohydroxyphosphoribosylaminopyrimidine deaminase (DHPPDA)
   H+ + H2O + 2 5 Diamino 6 hydroxy 4 5 phosphoribosylamino pyrimidine → 5-Amino-6-(5'-phosphoribosylamino)uracil + Ammonium  (cytosol)

Methane metabolism
1. Formate dehydrogenase (FDH), EC 1.2.1.2
   Formate + NAD+ → CO2 + NADH  (cytosol)
   Genes: WP_033086543.1 and fdhD [WP_033086544_1]

Wood Ljungadhl Pathway
1. Formate Dehydrogenase(Ferredoxin dependent) (FDH7)
   CO2 + H+ + Ferredoxin (reduced form 4:2) → Formate + Ferredoxin (oxidized form 4:2)  (cytosol)
   Genes: WP_071343442.1 or WP_083414815.1

Respiratory chain
1. FRDO, EC 1.18.1.2
   NADP+ + Reduced ferredoxin ⇌ H+ + NADPH + Oxidized ferredoxin  (cytosol)
   Genes: WP_071344310.1 and WP_071344311.1

One carbon pool by folate
1. Glycine cleavage complex (GCCb), EC 2.1.2.10
   5,6,7,8-Tetrahydrofolate + S Aminomethyldihydrolipoylprotein → 5,10-Methylenetetrahydrofolate + Ammonium + Dihydrolipolprotein  (cytosol)
   Genes: gcvT [WP_033089666_1]

Central Metabolism
1. Gamma-hydroxybutyrate dehydrogenase (NADPH) (GHBDHy), EC 1.1.1.-, 1.1.1.
   H+ + NADPH + Succinic semialdehyde ⇌ Gamma-hydroxybutyrate + NADP+  (cytosol)
   Genes: ABD336_RS09755 [WP_033085900_1]
2. Inositol 2-dehydrogenase (INS2D), EC 1.1.1.18
   Myo-Inositol + NAD+ → H+ + NADH + 2-Inosose  (cytosol)
   Genes: ABD336_RS24595 [WP_033088860_1] or WP_082062743.1

Glyoxylate and dicarboxylate metabolism
1. Glycolate oxidase (GLYCTO1), EC 1.1.3.15
   Glycolate + O2 → Glyoxylate + Hydrogen peroxide  (cytosol)
   Genes: WP_071343396.1 or WP_071344945.1
2. Glyoxylate oxidase (GLXO1)
   Glyoxylate + H2O + NAD+ → 2 H+ + NADH + Oxalate  (cytosol)
   Genes: WP_033085912.1 or WP_071344156.1

Glutathione metabolism
1. Glutathione hydralase (periplasmic) (GTHRDH_syn), EC 3.4.19, 3.4.19.13
   Reduced glutathione + H2O → Cys-Gly + L-Glutamate  (cytosol)

Glycine, serine, alanine, and threonine metabolism
1. HSDx, EC 1.1.1.3
   L-Homoserine + NAD+ ⇌ L-Aspartate 4-semialdehyde + H+ + NADH  (cytosol)
   Genes: ABD336_RS18215 [WP_045437289_1]

Fatty acid elongation
1. B-ketoacyl synthetase (palmitate, n-C16:0) (KAS8), EC 2.3.1.85
   Acetyl-CoA + 20 H+ + 7 Malonyl-CoA + 14 NADPH → 7 CO2 + 8 CoA + 6 H2O + Hexadecanoate (n-C16:0) + 14 NADP+  (cytosol)
   Genes: ABD336_RS09825 [WP_045436224_1] and WP_081985908.1

Channel-type facilitator
1. Potassium transport out via proton antiport (Kt3r)
   Potassium [cytosol] + H+ [extracellular space] → H+ [cytosol] + Potassium [extracellular space]
   Genes: ABD336_RS35940 [WP_033087944_1]
2. Nitrite transport, extracellular (NARK)
   Nitrite [cytosol] → Nitrite [extracellular space]
   Genes: ABD336_RS04370 [WP_033087449_1] or ABD336_RS04355 [WP_063864964_1]

Laminarine Metabolism
1. Laminarinase (extracellular) (LMNe)
   14 H2O + Laminarin (n=30 repeat units, beta -1,3 glc) → 15 Laminaribiose  (extracellular space)
   Genes: WP_083414843.1

Fructose and mannose metabolism
1. Mannose 1 phosphate guanylyltransferase (MAN1PT), EC 2.7.7.13
   GTP + H+ + D-Mannose 1-phosphate → GDP-D-mannose + Diphosphate  (cytosol)
   Genes: WP_071343659.1
2. D sorbitol dehydrogenase  D fructose producing (SBTD_D2), EC 1.1.1.15
   NAD+ + D-Sorbitol → D-Fructose + H+ + NADH  (cytosol)
   Genes: WP_071343599.1 or WP_071344091.1 or WP_083415026.1

Photosynthesis
1. Mehler reaction (MEHLER), EC 1.6.3.2
   H+ + NADPH + 0.5 O2 → H2O + NADP+  (cytosol)
   Genes: ABD336_RS02400 [WP_033086422_1]

Inositol phosphate metabolism
1. Myo Inositol 1 phosphate synthase (MI1PS), EC 5.5.1.4
   D-Glucose 6-phosphate → 1D-myo-Inositol 1-phosphate  (cytosol)
   Genes: ABD336_RS10430 [WP_033088224_1] or ABD336_RS03780 [WP_033088275_1]

1 2 Propanediol Catabolism
1. Methylmalonate-semialdehyde dehydrogenase (propanol) (MMSAD2), EC 1.2.1.87
   CoA + NAD+ + Propanal ⇌ H+ + NADH + Propanoyl-CoA  (cytosol)
   Genes: ABD336_RS18110 [WP_033085070_1]

Inositol Metabolism
1. Methylmalonate-semialdehyde dehydrogenase (malonic semialdehyde) (MMSAD3), EC 1.2.1.27
   CoA + Malonate semialdehyde + NAD+ → Acetyl-CoA + CO2 + NADH  (cytosol)
   Genes: ABD336_RS18110 [WP_033085070_1] or ABD336_RS38090 [WP_036547903_1]

Mannitol Metabolism
1. Mannitol dehydrogenase (fructose) (MNLDH2), EC 1.1.1.67
   NAD+ + D-Mannitol → D-Fructose + H+ + NADH  (cytosol)
2. Mannitol dehydrogenase (MNLDHr), EC 1.1.1.255
   NAD+ + D-Mannitol ⇌ H+ + D-Mannose + NADH  (cytosol)

Sugar Metabolism
1. MOTS
   Maltoheptaose → Maltooligosyltrehalose  (cytosol)
   Genes: WP_071344800.1
2. MOTH
   H2O + Maltooligosyltrehalose → Maltopentaose + Trehalose  (cytosol)

NAD Metabolism
1. Nicotinate-mononucleotide adenylyltransferase (NADS2), EC 6.3.5.1
   ATP + Deamino-NAD+ + L-Glutamine + H2O → AMP + L-Glutamate + H+ + NAD+ + Diphosphate  (cytosol)
   Genes: WP_071344071.1
2. Nicotinamide ribonucleotide phosphohydrolase (NMNHYD), EC 3.1.3.5
   H2O + NMN → Phosphate + N Ribosylnicotinamide C11H15N2O5  (cytosol)

Nicotinate and nicotinamide metabolism
1. NAPRTase (NAPRT), EC 2.4.2.11
   H+ + Nicotinate + 5-Phospho-alpha-D-ribose 1-diphosphate → Nicotinate D-ribonucleotide + Diphosphate  (cytosol)
   Genes: WP_071344580.1

Purine metabolism
1. Nucleoside diphosphate kinase  ATPIDP (NDPK9), EC 2.7.4.6
   ATP + IDP → ADP + ITP  (cytosol)
   Genes: ndk [WP_033086534_1]

Other
1. Ammomnium proton dissociation (NH3c)
   H+ + Ammonia ⇌ Ammonium  (cytosol)
   Genes: none (spontaneous)

Biomass and maintenance functions
1. Nucleoside-triphosphatase (ATP) (NTP1), EC 3.6.4.9
   ATP + H2O → ADP + H+ + Phosphate  (cytosol)
   Genes: WP_033087743.1 or dnaK [WP_033089209_1] or WP_036550333.1 or rsgA [WP_071343668_1]
2. ATP maintenance requirement (ATPM), EC 3.6.1.15, 3.6.1.3, 3.6.1.5
   ATP + H2O → ADP + H+ + Phosphate  (cytosol)
   Genes: none (spontaneous)

Nitrite metabolism
1. NTRARz
   Nitrate + Reduced thioredoxin → H2O + Nitrite + Oxidized thioredoxin  (cytosol)
   Genes: ABD336_RS36490 [WP_045438075_1]

Gluconeogenesis
1. Pyruvate dehydrogenase (lipoamide) (PDHa), EC 1.2.4.1
   H+ + Pyruvate + Lipoamide → CO2 + S-Acetyldihydrolipoamide  (cytosol)
   Genes: lpdA [WP_033088127_1] or ABD336_RS29510 [WP_033089845_1] or (pdhA [WP_033085079_1] and WP_036545483.1)
2. Pyruvate dehydrogenase (dihydrolipoamide) reversible (PDHbr), EC 2.3.1.12
   CoA + S-Acetyldihydrolipoamide ⇌ Acetyl-CoA + Dihydrolipoamide  (cytosol)
   Genes: WP_036545521.1

Respiration
1. Polyphosphate kinase (PPK2r)
   ATP + Diphosphate → ADP + Inorganic triphosphate  (cytosol)
   Genes: WP_033090280.1 or ABD336_RS21760 [WP_036549283_1]
2. Polyphosphate kinase (PPKr)
   ATP + Phosphate → ADP + Diphosphate  (cytosol)
   Genes: WP_033090280.1

CoA Biosynthesis
1. 4'-Phosphopantothenate:L-cysteine ligase (PPNCL3), EC 6.3.2.5
   D-4'-Phosphopantothenate + ATP + L-Cysteine → N-((R)-4-Phosphopantothenoyl)-L-cysteine + AMP + H+ + Diphosphate  (cytosol)
   Genes: WP_036545320.1

Calvin cycle/Pentose phosphate pathway
1. Phosphoribulokinase (PRUK), EC 2.7.1.19
   ATP + D-Ribulose 5-phosphate → ADP + H+ + D-Ribulose 1,5-bisphosphate  (cytosol)

Vitamin B6 metabolism
1. Pyridoxine oxidase (PYDXNO), EC 1.4.3.5
   O2 + Pyridoxine → Hydrogen peroxide + Pyridoxal  (cytosol)
   Genes: pdxH [WP_033085492_1]

Pyridoxine Metabolism
1. Pyridoxal oxidase (PYDXO), EC 1.4.3.5
   2 Hydrogen peroxide + Pyridoxamine → 2 H2O + Ammonium + 0.5 O2 + Pyridoxal  (cytosol)
   Genes: pdxH [WP_033085492_1]

Carbon fixation
1. Ribulose-bisphosphate carboxylase (RBCh), EC 4.1.1.39
   O2 + D-Ribulose 1,5-bisphosphate → 2-Phosphoglycolate + 3-Phospho-D-glycerate + 2 H+  (cytosol)
   Genes: WP_033090593.1 and ABD336_RS28395 [WP_033090594_1]

Nucleotides
1. Sulfate adenylyltransferase (SADT), EC 2.7.7.4
   ATP + H+ + Sulfate → Adenosine 5'-phosphosulfate + Diphosphate  (cytosol)
   Genes: cysD [WP_036547746_1] and cysC [WP_036547749_1]

Cofactor Metabolism
1. SHCHCS
   Isochorismate + Succinic semialdehyde → 2-Succinyl-6-hydroxy-2,4-cyclohexadiene-1-carboxylate + Pyruvate  (cytosol)
   Genes: menD [WP_033089542_1]
2. SHCHF2
   Fe2+ + Sirohydrochlorin 2 → 2 H+ + Siroheme  (cytosol)
   Genes: WP_045438349.1

Oxidoreduction of electron transfer metabolites
1. Succinyl-coA reductase (NADPH) (SSCOARy), EC 1.2.1.76
   H+ + NADPH + Succinyl-CoA ⇌ CoA + NADP+ + Succinic semialdehyde  (cytosol)
   Genes: WP_071343559.1

FUM transport
1. Succinate:fumarate antiporter (SUCFUMt)
   Succinate [cytosol] + Fumarate [extracellular space] ⇌ Fumarate [cytosol] + Succinate [extracellular space]
   Genes: WP_052086908.1

Sulfur Cysteine and methionine metabolism
1. Ferredoxin-sulfite reductase (SULR_syn), EC 1.8.7.1
   8 H+ + Sulfite + 6 Reduced ferredoxin → 3 H2O + Hydrogen sulfide + 6 Oxidized ferredoxin  (cytosol)

Cofactor and Prosthetic Group Metabolism
1. Hydrogen peroxide reductase (thioredoxin) (THIORDXi), EC 1.11.1.16
   Hydrogen peroxide + Reduced thioredoxin → 2 H2O + Oxidized thioredoxin  (cytosol)
   Genes: ABD336_RS12625 [WP_033091387_1] or (trxA [WP_033085176_1] and bcp [WP_033087197_1]) or (bcp [WP_033087197_1] and trxA [WP_033088362_1]) or (trxA [WP_033088362_1] and ABD336_RS36490 [WP_045438075_1])

ATP-driven transport
1. L-threonine transport via ABC system (THRabc)
   ATP [cytosol] + H2O [cytosol] + L-Threonine [extracellular space] → ADP [cytosol] + H+ [cytosol] + Phosphate [cytosol] + L-Threonine [cytosol]
   Genes: urtB [WP_033088139_1] and ABD336_RS33205 [WP_045439813_1] and WP_082062800.1 and WP_083414902.1

Tryptophan metabolism
1. Tryptophan transaminase (TRPTA), EC 2.6.1.27
   2-Oxoglutarate + L-Tryptophan ⇌ L-Glutamate + Indolepyruvate  (cytosol)
   Genes: yczR [WP_036546321_1] or WP_071344736.1 or ABD336_RS12240 [WP_081986012_1]

Nucleotides and nucleic acids
1. Uricase (URIC), EC 1.7.3.3
   2 H2O + O2 + Urate → Allantoin + CO2 + Hydrogen peroxide  (cytosol)